One subsystem of Gemmobacter-aquarius (paromita98/RECONSTRUCTION-OF-GENOME-SCALE-METABOLIC-MODEL), a genome-scale metabolic model of Paragemmobacter aquarius: 10 reactions and 5 genes.

1. 4-Hydroxybutanoate:NAD+ oxidoreductase, EC 1.1.1.61
   NAD + 4-Hydroxybutanoate ⇌ H+ + NADH + 4-Oxobutanoate  (cytosol)
   Genes: NZ_CP028918_1_2856036_2857160

2. succinate-semialdehyde:NADP+ oxidoreductase (CoA-acylating), EC 1.2.1.76
   H+ + NADPH + Succinyl-CoA ⇌ NADP + CoA + 4-Oxobutanoate  (cytosol)

3. 4-hydroxybutanoyl-CoA hydro-lyase, EC 4.2.1.120
   4-Hydroxybutyryl-CoA → H2O + 3-Butenoyl-CoA  (cytosol)

4. 4-hydroxybutanoyl-CoA dehydratase, EC 4.2.1.120
   4-Hydroxybutyryl-CoA → H2O + Crotonyl-CoA  (cytosol)

5. Butyryl-CoA dehydrogenase (Etf complex), EC 1.3.1.109
   2 NADH + Crotonyl-CoA + 2 Oxidizedferredoxin → 2 NAD + Butyryl-CoA + 2 Reducedferredoxin  (cytosol)
   Genes: NZ_CP028918_1_3252263_3251115 or NZ_CP028918_1_343150_344301

6. Butanoyl-CoA:acetate CoA-transferase, EC 2.8.3.1, 2.8.3.8
   Acetate + Butyryl-CoA ⇌ Acetyl-CoA + Butyrate  (cytosol)
   Genes: NZ_CP028918_1_2483370_2484050 and NZ_CP028918_1_2484077_2484691

7. Acetoacetyl-CoA:acetate CoA-transferase, EC 2.8.3.1, 2.8.3.8
   Acetate + Acetoacetyl-CoA ⇌ Acetyl-CoA + Acetoacetate  (cytosol)
   Genes: NZ_CP028918_1_2483370_2484050 and NZ_CP028918_1_2484077_2484691

8. 3-hydroxy-5-oxohexanoyl-CoA:acetate CoA-transferase, EC 2.8.3.1, 2.8.3.8
   H+ + Acetyl-CoA + 3-Hydroxy-5-oxohexanoate ⇌ Acetate + 3-Hydroxy-5-oxohexanoyl-CoA  (cytosol)
   Genes: NZ_CP028918_1_2483370_2484050 and NZ_CP028918_1_2484077_2484691

9. Acyl-CoA:acetate CoA-transferase, EC 2.8.3.1, 2.8.3.8
   Acetate + Acyl-CoA → H+ + Acetyl-CoA + Alkanate  (cytosol)
   Genes: NZ_CP028918_1_2483370_2484050 and NZ_CP028918_1_2484077_2484691

10. Acetyl-CoA:hexanoate-CoA transferase, EC 2.8.3.1, 2.8.3.8
   Acetyl-CoA + Hexanoate ⇌ Acetate + Hexanoyl-CoA  (cytosol)
   Genes: NZ_CP028918_1_2483370_2484050 and NZ_CP028918_1_2484077_2484691

Subsystem: succinate fermentation to butanoate